Organism: Sphingomicrobium lutaoense. Proteins placed by automatic annotation (unreviewed entries).

Sub-pathway: succinyl-CoA from propanoyl-CoA
Step 1 of 3: propionyl-CoA carboxylase (EC 6.4.1.3). Genes: FHS50_000083 (A0A839YX46)
  propanoyl-CoA + hydrogencarbonate + ATP = (S)-methylmalonyl-CoA + ADP + phosphate + H(+) [RHEA:23720]

Pathway: propanoyl-CoA degradation (metabolic intermediate metabolism) in Sphingomicrobium lutaoense.
